Pathway: Biosynthesis of various plant secondary metabolites - Cellulomonas iranensis
KEGG pathway cira00999
Organism: Cellulomonas iranensis (Prokaryotes > Bacteria > Actinomycetota > Cellulomonas)
Projected from a reference pathway through KEGG orthologs, so not all of it need apply to this organism.
Class: Metabolism > Biosynthesis of other secondary metabolites

Reactions:
  L-Methionine => S-Adenosyl-L-methionine. Orthophosphate + Diphosphate + S-Adenosyl-L-methionine <=> ATP + L-Methionine + H2O (R00177, EC 2.5.1.6). Catalysed by S-adenosylmethionine synthetase: metK (LFM56_08970).
  cis-beta-D-Glucosyl-2-hydroxycinnamate => cis-2-Hydroxycinnamate. cis-beta-D-Glucosyl-2-hydroxycinnamate + H2O <=> cis-2-Hydroxycinnamate + D-Glucose (R04998, EC 3.2.1.21). Catalysed by beta-glucosidase: LFM56_02875, LFM56_03215, LFM56_12875, LFM56_13090, LFM56_13095, LFM56_13105; beta-glucosidase: LFM56_12840, LFM56_17355.

Compounds on the reference map, across all species:
S-Adenosyl-L-methionine; Acetyl-CoA; Oxaloacetate; L-Aspartate; L-Methionine; Phosphoenolpyruvate; L-Tryptophan; L-Phenylalanine; L-Tyrosine; Malonyl-CoA; Anthranilate; Agmatine; p-Coumaroyl-CoA; Chorismate; Prephenate; Caffeoyl-CoA; Geranylgeranyl diphosphate; Feruloyl-CoA; trans-Cinnamate; trans,trans-Farnesyl diphosphate; Indole; Shikimate; Coniferyl alcohol; Squalene; Bergaptol; Xanthotoxol; (S)-2,3-Epoxysqualene; 1-O-Galloyl-beta-D-glucose; 3-(2-Hydroxyphenyl)propanoate; Gallate; Scopolin; Bergapten; Scopoletin; trans-2-Hydroxycinnamate; Xanthotoxin; Isopimpinellin; Dihydrocoumarin; 3-Dehydroshikimate; 5-Hydroxyxanthotoxin; Indoleglycerol phosphate; p-Coumaroylagmatine; Pentagalloylglucose; DIMBOA-glucoside; trans-beta-D-Glucosyl-2-hydroxycinnamate; Nicotianamine; (+)-Pinoresinol; cis-2-Hydroxycinnamate; cis-beta-D-Glucosyl-2-hydroxycinnamate; Coumarin; Zeaxanthin; Dronabinol; Cannabidiol; Gramine; Hordatine A; Hordatine B; Crocetin; Crocin; beta-Amyrin; Echinocystic acid; Ginsenoside Rg1; Quillaic acid; Angelicin; Esculetin; Fraxetin; Marmesin; Psoralen; Scoparone; Umbelliferone; Deoxypodophyllotoxin; Dihydroanhydropodorhizol; Lariciresinol; Matairesinol; Cannabidiolic acid; Podophyllotoxin; 3-Hydroxyindolin-2-one; Indolin-2-one; 2'-Deoxymugineic acid; 3''-Deamino-3''-oxonicotianamine; Mugineic acid; 3-Epihydroxymugineic acid; 3-Epihydroxy-2'-deoxymugineic acid; HBOA; DIBOA; DIBOA-glucoside; Picrocrocin; Safranal; Oleanolic acid; trans-Crocetin (beta-D-glucosyl) (beta-D-gentibiosyl) ester; TRIBOA-glucoside; Isoscopoletin; Osthenol; Demethylsuberosin; Secoisolariciresinol; Feruloylagmatine; (+)-Columbianetin; Crocetin dialdehyde; (3S)-3-Hydroxycyclocitral; Dammarenediol-II; beta-D-Glucosyl crocetin; Bis(beta-D-glucosyl) crocetin; beta-D-Gentiobiosyl crocetin; Cannabigerolate; 3,5,7-Trioxododecanoyl-CoA; 2,4-Dihydroxy-6-pentylbenzoate; (-)-Lariciresinol; (-)-Pinoresinol; (+)-Secoisolariciresinol; Ginsenoside Rb1; Protopanaxadiol; Protopanaxatriol; Ginsenoside Rd; Ginsenoside Rg3; Ginsenoside F2; Ginsenoside F1; beta-Citraurin; Bursehernin; (-)-5'-Demethylyatein; Pluviatolide; 6-Hydroxyferuloyl-CoA; 3-(Aminomethyl)indole; (1H-Indol-3-yl)-N-methylmethanamine; Delta9-Tetrahydrocannabinolate; Sideretin; 2,4-Dihydroxycinnamoyl-CoA; Ginsenoside C-K; (20S)-Ginsenoside Rh2; Ginsenoside Rh1; Bergamottin; Epoxybergamottin; 6',7'-Dihydroxybergamottin; 3,5-Dehydroshikimate; 5,8-Dihydroxypsoralen; 8-Hydroxybergapten; 6,7,8-Trihydroxycoumarin; Quillaic acid 3-O-beta-D-glucuronide; Quillaic acid 3-O-beta-D-galactosyl-1,2-beta-D-glucuronide; Quillaic acid 3-O-beta-D-xylosyl-1,3-(beta-D-galactosyl-1,2)-beta-D-glucuronide; Quillaic acid 3-O-alpha-L-rhamnosyl-1,3-(beta-D-galactosyl-1,2)-beta-D-glucuronide; Quillaic acid 3-O-beta-D-xylosyl-1,3-(beta-D-galactosyl-1,2)-beta-D-glucuronide-28-O-beta-D-fucoside; Quillaic acid 3-O-alpha-L-rhamnosyl-1,3-(beta-D-galactosyl-1,2)-beta-D-glucuronide-28-O-beta-D-fucoside; Quillaic acid 3-O-beta-D-xylosyl-1,3-(beta-D-galactosyl-1,2)-beta-D-glucuronide-28-O-alpha-L-rhamnosyl-1,2-beta-D-fucoside; Quillaic acid 3-O-alpha-L-rhamnosyl-1,3-(beta-D-galactosyl-1,2)-beta-D-glucuronide-28-O-alpha-L-rhamnosyl-1,2-beta-D-fucoside; Quillaic acid 3-O-beta-D-xylosyl-1,3-(beta-D-galactosyl-1,2)-beta-D-glucuronide-28-O-beta-D-xylosyl-1,4-alpha-L-rhamnosyl-1,2-beta-D-fucoside; Quillaic acid 3-O-alpha-L-rhamnosyl-1,3-(beta-D-galactosyl-1,2)-beta-D-glucuronide-28-O-beta-D-xylosyl-1,4-alpha-L-rhamnosyl-1,2-beta-D-fucoside; Quillaic acid 3-O-beta-D-xylosyl-1,3-(beta-D-galactosyl-1,2)-beta-D-glucuronide-28-O-beta-D-xylosyl-1,3-beta-D-xylosyl-1,4-alpha-L-rhamnosyl-1,2-beta-D-fucoside; Quillaic acid 3-O-alpha-L-rhamnosyl-1,3-(beta-D-galactosyl-1,2)-beta-D-glucuronide-28-O-beta-D-xylosyl-1,3-beta-D-xylosyl-1,4-alpha-L-rhamnosyl-1,2-beta-D-fucoside; Quillaic acid 3-O-beta-D-xylosyl-1,3-(beta-D-galactosyl-1,2)-beta-D-glucuronide-28-O-beta-D-apiosyl-1,3-beta-D-xylosyl-1,4-alpha-L-rhamnosyl-1,2-beta-D-fucoside; Quillaic acid 3-O-alpha-L-rhamnosyl-1,3-(beta-D-galactosyl-1,2)-beta-D-glucuronide-28-O-beta-D-apiosyl-1,3-beta-D-xylosyl-1,4-alpha-L-rhamnosyl-1,2-beta-D-fucoside; Quillaic acid 3-O-beta-D-xylosyl-1,3-(beta-D-galactosyl-1,2)-beta-D-glucuronide 28-O-beta-D-apiosyl-1,3-beta-D-xylosyl-1,4-(beta-D-glucosyl-1,3)-alpha-L-rhamnosyl-1,2-(alpha-L-rhamnosyl-1,3)-4-O-acetyl-beta-D-fucoside

Related pathways:
  Glycolysis / Gluconeogenesis; Citrate cycle (TCA cycle); Cysteine and methionine metabolism; Phenylalanine, tyrosine and tryptophan biosynthesis; Terpenoid backbone biosynthesis
